# Acinetobacter sp. NyZ410

Carbohydrate-active enzymes of this genome, by CAZy family (locus or protein name [GenBank protein]).
Taxonomy ID: 2929509
Lineage: cellular organisms; Bacteria; Pseudomonadati; Pseudomonadota; Gammaproteobacteria; Moraxellales; Moraxellaceae; Acinetobacter; unclassified Acinetobacter
Glycoside Hydrolases (GH) in 20 proteins; GlycosylTransferases (GT) in 24 proteins; Carbohydrate Esterases (CE) in 3 proteins; Carbohydrate-Binding Modules (CBM) in 6 proteins

GH3
  MTO68_02865 (NagZ) [UOH19145.1]
GH23
  MTO68_05640 [UOH19644.1]
  MTO68_05625 [UOH19641.1]
  MTO68_12475 [UOH16650.1]
  MTO68_02585 [UOH19094.1]
  MTO68_15240 [UOH17170.1]
GH23+CBM50+CBM50+CBM50+CBM50+CBM50+CBM50+CBM50+CBM50
  MTO68_06740 [UOH19839.1]
GH24
  MTO68_10155 [UOH20486.1]
  MTO68_07115 [UOH19911.1]
  MTO68_15150 [UOH17153.1]
  MTO68_12125 [UOH16585.1]
  MTO68_13815 [UOH16903.1]
  MTO68_17220 [UOH17547.1]
GH25
  MTO68_00940 [UOH18796.1]
GH103
  MTO68_07160 (MltB) [UOH19920.1]
  MTO68_22960 [UOH18597.1]
GH104
  MTO68_13835 [UOH16907.1]
GHnc
  MTO68_16580 (MltG) [UOH17428.1]
  MTO68_07155 [UOH19919.1]
GT2
  MTO68_04755 (PgaC) [UOH19489.1]
  MTO68_06335 [UOH20797.1]
  MTO68_09815 [UOH20420.1]
  MTO68_14870 [UOH17104.1]
GT4
  MTO68_22520 [UOH18521.1]
  MTO68_22505 [UOH18518.1]
  MTO68_20235 [UOH18102.1]
GT19
  MTO68_13110 (LpxB) [UOH16774.1]
GT25
  MTO68_03445 [UOH20772.1]
  MTO68_03425 [UOH19245.1]
  MTO68_03440 [UOH19248.1]
  MTO68_03435 [UOH19247.1]
GT28
  MTO68_00790 (MurG) [UOH18768.1]
GT30
  MTO68_22375 [UOH18497.1]
GT51
  MTO68_07595 (MrcB) [UOH20003.1]
  MTO68_21445 (PonA) [UOH18323.1]
  MTO68_17150 (MtgA) [UOH17535.1]
GT119
  MTO68_12580 (RodA) [UOH16671.1]
  MTO68_07165 (RodA) [UOH19921.1]
  MTO68_21785 (FtsW) [UOH18386.1]
GT121
  MTO68_03480 (fragment) [UOH19254.1]
  MTO68_01680 [UOH18924.1]
GT122
  MTO68_22510 [UOH18519.1]
GTnc
  MTO68_03430 [UOH19246.1]
CE4
  MTO68_12105 (PuuE) [UOH16581.1]
CE4+GH153
  MTO68_04750 (PgaB) [UOH19488.1]
CE11
  MTO68_00820 (LpxC) [UOH18774.1]
CBM50
  MTO68_09290 [UOH20320.1]
  MTO68_19445 (LysM) [UOH17952.1]
  MTO68_22060 [UOH18436.1]
CBM50+CBM50
  MTO68_00235 [UOH20748.1]
CBMnc
  MTO68_12960 [UOH16747.1]